# Protein translocation > peroxisome > importomer translocation system > cargo-receptor docking complex > component Pex13

Organism: Arabidopsis thaliana
Source: MapMan bin assignment (MapMan store resource 532)

Genes assigned to this bin (1):
- PEX13 (peroxin 13)

Identifier: 23.4.1.2.1
Parent bin: Protein translocation > peroxisome > importomer translocation system > cargo-receptor docking complex
